A KEGG organism pathway
Organism: Microbacterium oryzae (Prokaryotes > Bacteria > Actinomycetota > Microbacterium)
The steps and any description are KEGG's general ones. This genome's genes are matched to them by orthology.

[Reactions]
  dTDP-glucose => dTDP-4-oxo-6-deoxy-D-glucose. dTDP-glucose <=> dTDP-4-oxo-6-deoxy-D-glucose + H2O (R06513, EC 4.2.1.46). Catalysed by dTDP-glucose 4,6-dehydratase: rfbB (D7D94_00295).
  (S)-4-Hydroxymandelate => 4-Hydroxyphenylglyoxylate. (S)-4-Hydroxymandelate + Oxygen <=> 4-Hydroxyphenylglyoxylate + Hydrogen peroxide (R06633, EC 1.1.3.46). Catalysed by 4-hydroxymandelate oxidase: D7D94_08515.

This pathway is Biosynthesis of vancomycin group antibiotics - Microbacterium oryzae.
KEGG pathway moj01055
Class: Metabolism > Metabolism of terpenoids and polyketides
